Fatty acid degradation - Clostridium perfringens ATCC 13124
KEGG pathway cpf00071
Organism: Clostridium perfringens ATCC 13124 (Prokaryotes > Bacteria > Clostridia > Clostridium)
The steps and any description are KEGG's general ones. This genome's genes are matched to them by orthology.
Class: Metabolism > Lipid metabolism

Reactions:
  Hexanoyl-CoA => trans-Hex-2-enoyl-CoA. Hexanoyl-CoA + FAD <=> trans-Hex-2-enoyl-CoA + FADH2 (R04751, EC 1.3.8.1). Catalysed by butyryl-CoA dehydrogenase: CPF_0092, bcd (CPF_2584).
  3-Oxohexanoyl-CoA <=> Butanoyl-CoA + Acetyl-CoA. Acetyl-CoA + Butanoyl-CoA <=> CoA + 3-Oxohexanoyl-CoA (R01177, EC 2.3.1.9). Catalysed by acetyl-CoA C-acetyltransferase: CPF_2460.
  Butanoyl-CoA => Crotonoyl-CoA. Butanoyl-CoA + FAD <=> FADH2 + Crotonoyl-CoA (R01175, EC 1.3.8.1). Catalysed by butyryl-CoA dehydrogenase: CPF_0092, bcd.
  Acetoacetyl-CoA <=> Acetyl-CoA. 2 Acetyl-CoA <=> CoA + Acetoacetyl-CoA (R00238, EC 2.3.1.9). Catalysed by acetyl-CoA C-acetyltransferase: CPF_2460.
  Primary alcohol <=> Aldehyde. Primary alcohol + NAD+ <=> Aldehyde + NADH + H+ (R00623, EC 1.1.1.1). Catalysed by acetaldehyde dehydrogenase / alcohol dehydrogenase: adhE (CPF_2855); alcohol dehydrogenase: CPF_0451.
  Aldehyde <=> Fatty acid. Aldehyde + NAD+ + H2O <=> Fatty acid + NADH + H+ (R00631, EC 1.2.1.3). Catalysed by aldehyde dehydrogenase (NAD+): CPF_2610.
